# Ascorbate and aldarate metabolism - Klebsiella variicola DSM 15968
KEGG pathway kvq00053
Organism: Klebsiella variicola DSM 15968 (Prokaryotes > Bacteria > Enterobacteria > Klebsiella)
Genes are placed on KEGG's reference pathway by orthology. The organism may not use every step.
Class: Metabolism > Carbohydrate metabolism

Ascorbate degradation, ascorbate => D-xylulose-5P (module M00550, complete in this genome)
Step 1: Ascorbate => L-Ascorbate 6-phosphate. Protein N(pi)-phospho-L-histidine + Ascorbate <=> Protein histidine + L-Ascorbate 6-phosphate (R07671, EC 2.7.1.194). Catalysed by ascorbate PTS system EIIA or EIIAB component: SP68_15105, SP68_17045, SP68_20245; ascorbate PTS system EIIB component: SP68_15085, SP68_17040, SP68_20240; ascorbate PTS system EIIC component: SP68_15090, SP68_17035, SP68_20235.
Step 2: L-Ascorbate 6-phosphate => 3-Dehydro-L-gulonate 6-phosphate. L-Ascorbate 6-phosphate + H2O <=> 3-Dehydro-L-gulonate 6-phosphate (R07677, EC 3.1.1.-). Catalysed by L-ascorbate 6-phosphate lactonase: SP68_17030.
Step 3: 3-Dehydro-L-gulonate 6-phosphate => L-Xylulose 5-phosphate. 3-Dehydro-L-gulonate 6-phosphate + H+ <=> L-Xylulose 5-phosphate + CO2 (R07125, EC 4.1.1.85). Catalysed by 3-dehydro-L-gulonate-6-phosphate decarboxylase: ulaD (SP68_17050).
Step 4: L-Xylulose 5-phosphate => L-Ribulose 5-phosphate. L-Ribulose 5-phosphate <=> L-Xylulose 5-phosphate (R03244, EC 5.1.3.22). Catalysed by L-ribulose-5-phosphate 3-epimerase: SP68_17055.
Step 5: L-Ribulose 5-phosphate <=> D-Xylulose 5-phosphate (R05850, EC 5.1.3.4). Catalysed by L-ribulose-5-phosphate 4-epimerase: SP68_17060, SP68_18770.

UDP-GlcA/GalA biosynthesis, UDP-Glc => UDP-GlcA => UDP-GalA (module M00999, complete in this genome)
Step 1: UDP-glucose => UDP-glucuronate. UDP-glucose + H2O + 2 NAD+ <=> UDP-glucuronate + 2 NADH + 2 H+ (R00286, EC 1.1.1.22). Catalysed by UDPglucose 6-dehydrogenase: SP68_06460.
Step 2: UDP-glucuronate <=> UDP-D-galacturonate (R01385, EC 5.1.3.6). Catalysed by UDP-glucuronate 4-epimerase: SP68_06455.

Further reactions
* L-Gulonate <=> L-Gulono-1,4-lactone. L-Gulono-1,4-lactone + H2O <=> L-Gulonate (R02933, EC 3.1.1.17). Catalysed by gluconolactonase: SP68_14100.
* D-Glucuronolactone <=> D-Glucarate. D-Glucuronolactone + NAD+ + 2 H2O <=> D-Glucarate + NADH + H+ (R02957, EC 1.2.1.3). Catalysed by aldehyde dehydrogenase (NAD+): SP68_08255.
* D-Glucarate <=> 5-Dehydro-4-deoxy-D-glucarate. D-Glucarate <=> 5-Dehydro-4-deoxy-D-glucarate + H2O (R02752, EC 4.2.1.40). Catalysed by glucarate dehydratase: SP68_09835.
* 2,5-Dioxopentanoate <=> 2-Oxoglutarate. 2,5-Dioxopentanoate + NADP+ + H2O <=> 2-Oxoglutarate + NADPH + H+ (R00264, EC 1.2.1.26, 1.2.1.3). Catalysed by aldehyde dehydrogenase (NAD+): SP68_08255; 2,5-dioxopentanoate dehydrogenase: SP68_18125.
* 5-Dehydro-4-deoxy-D-glucarate <=> 2-Hydroxy-3-oxopropanoate + Pyruvate. 5-Dehydro-4-deoxy-D-glucarate <=> Pyruvate + 2-Hydroxy-3-oxopropanoate (R02754, EC 4.1.2.20). Catalysed by 2-dehydro-3-deoxyglucarate aldolase: SP68_11845.
* 2-Hydroxy-3-oxopropanoate + Pyruvate <=> 2-Dehydro-3-deoxy-D-glucarate (R03277, EC 4.1.2.20). Catalysed by 2-dehydro-3-deoxyglucarate aldolase: SP68_11845.
* D-Glucarate <=> 2-Dehydro-3-deoxy-D-glucarate. D-Glucarate <=> 2-Dehydro-3-deoxy-D-glucarate + H2O (R08056, EC 4.2.1.40). Catalysed by glucarate dehydratase: SP68_09835.
* L-Galactonate => D-Tagaturonate. L-Galactonate + NAD+ <=> D-Tagaturonate + NADH + H+ (R12146, EC 1.1.1.414). Catalysed by L-galactonate 5-dehydrogenase: SP68_18160.
* D-Galactarate <=> 5-Dehydro-4-deoxy-D-glucarate. D-Galactarate <=> 5-Dehydro-4-deoxy-D-glucarate + H2O (R05608, EC 4.2.1.42). Catalysed by galactarate dehydratase: SP68_11850; L-talarate/galactarate dehydratase: SP68_03000.

Compounds on the reference map, across all species
Pyruvate; 2-Oxoglutarate; UDP-glucose; Ascorbate; GDP-mannose; myo-Inositol; UDP-glucuronate; D-Glucuronate; D-Arabinose; D-Xylulose 5-phosphate; L-Arabinose; D-Galacturonate; 2,5-Dioxopentanoate; L-Arabinonate; D-Tagaturonate; UDP-D-galacturonate; 3-Dehydro-L-gulonate; D-Arabinono-1,4-lactone; 5-Dehydro-4-deoxy-D-glucarate; 2-Dehydro-3-deoxy-L-arabinonate; L-Gulonate; D-Glucarate; D-Arabinonate; D-Galactarate; L-Gulono-1,4-lactone; Monodehydroascorbate; L-Ribulose 5-phosphate; L-Arabinono-1,4-lactone; L-Galactono-1,4-lactone; 2-Hydroxy-3-oxopropanoate; Threonate; L-Galactose; GDP-L-galactose; D-Glucuronolactone; beta-D-Glucuronoside; 3-Dehydro-L-threonate; L-xylo-Hexulonolactone; L-Xylulose 5-phosphate; 2-Dehydro-3-deoxy-D-xylonate; 2-Dehydro-3-deoxy-D-glucarate; 1-Phospho-alpha-D-galacturonate; (4R,5S)-4,5,6-Trihydroxy-2,3-dioxohexanoate; D-Glucuronate 1-phosphate; L-Xylonate; L-Lyxonate; Dehydroascorbate; Dehydro-D-arabinono-1,4-lactone; 3-Dehydro-L-gulonate 6-phosphate; L-Gulose; L-Gulose 1-phosphate; GDP-L-gulose; beta-L-Galactose 1-phosphate; L-Galactonate; L-Ascorbate 6-phosphate; D-Galactaro-1,5-lactone; D-Galactaro-1,4-lactone; L-Galactono-1,5-lactone

Modules complete in this genome
* Ascorbate degradation, ascorbate => D-xylulose-5P (M00550)
* UDP-GlcA/GalA biosynthesis, UDP-Glc => UDP-GlcA => UDP-GalA (M00999)

Related pathways
* Citrate cycle (TCA cycle); Pentose and glucuronate interconversions; Fructose and mannose metabolism; Amino sugar and nucleotide sugar metabolism; Glyoxylate and dicarboxylate metabolism
